Gamma-glutamyl cycle

Organism: Jatropha curcas
Source: Plant Reactome R-JCU-1119342

Inferred computationally, by protein orthology, from the curated rice pathway; names of forms and residue numbers follow that pathway's proteins.

Part of: Cofactor biosyntheses

Steps in order:

(1) 5-oxoprolinase (ATP-hydrolysing)
Reaction: OPRO + H2O + ATP -> L-Glu + Pi + ADP
Compartment: cytosol
Catalyst: JcCB0231741.10, 5-oxoprolinase (ATP-hydrolyzing) activity (EC 3.5.2.9)
Where:
  OPRO = 5-oxo-L-prolinate
  L-Glu = L-glutamate(1-)
Leads to: step 2

(2) Glutamate--cysteine ligase
Reaction: L-Cys + L-Glu + ATP -> gGluCys + Pi + ADP
Compartment: cytosol
Catalyst: Glutamate--cysteine ligase., glutamate-cysteine ligase activity (EC 6.3.2.2)
Where:
  L-Cys = L-cysteine zwitterion
  gGluCys = L-gamma-glutamyl-L-cysteinate(1-)
  Glutamate--cysteine ligase. = any of Homologues of glutamate--cysteine ligase (LOC_OS05G03820.1), Homologues of glutamate--cysteine ligase (LOC_OS07G27790.1)
  Homologues of glutamate--cysteine ligase (LOC_OS05G03820.1) = any of JcCB0129921.10, JcCB0747201.10, JcCA0076141.10
  Homologues of glutamate--cysteine ligase (LOC_OS07G27790.1) = any of JcCB0129921.10, JcCA0020841.10, JcCB0747201.10, JcCA0076141.10
Leads to: step 3

(3) glutathione synthetase
Reaction: gGluCys + ATP + Gly -> GSH + Pi + ADP
Compartment: cytosol
Catalyst: Homologues of glutathione synthetase (LOC_OS12G34380.1), glutathione synthase activity (EC 6.3.2.3)
Where:
  Gly = glycine zwitterion
  GSH = glutathionate(1-)
  Homologues of glutathione synthetase (LOC_OS12G34380.1) = any of JcCA0274511.10, JcCB0183891.10

Participating genes (7): JcCA0020841.10, JcCA0076141.10, JcCA0274511.10, JcCB0129921.10, JcCB0183891.10, JcCB0231741.10, JcCB0747201.10